Gut microbiome atlas model msp_0235: Sphingolipid metabolism
Organism: unclassified Bacteroides (metagenomic species pangenome msp_0235)
5 reactions.
The model file names no subsystems; reactions are grouped by the subsystem or pathway that their identifiers have in BiGG, VMH, KEGG or MetaCyc, so a group may be only a fragment of its pathway.

1. beta-D-Galactosyl-1,4-beta-D-glucosylceramide galactohydrolase (rxn02409), EC 3.2.1.23
   H2O + LacCer → beta D-Galactose + Glucocerebroside  (cytosol)

2. Acylneuraminyl hydrolase (rxn02821), EC 3.2.1.18
   H2O + GM4 → Neu5Ac + Cerebroside  (cytosol)

3. Sulfatide sulfohydrolase (rxn06798), EC 3.1.6.1, 3.1.6.8
   H2O + Sulfatide → Sulfate + H+ + Cerebroside  (cytosol)

4. beta-D-Galactosyl-1,4-beta-D-glucosylceramide galactohydrolase (rxn11567), EC 3.2.1.23
   H2O + LacCer → Galactose + Glucocerebroside  (cytosol)

5. Digalactosylceramide galactohydrolase (rxn11587), EC 3.2.1.22
   H2O + Digalactosylceramide → Galactose + Cerebroside  (cytosol)